(R)-pantothenate biosynthesis in Paraburkholderia pallida

Class: Cofactor biosynthesis. Proteins placed by automatic annotation (unreviewed entries).

Sub-pathway: (R)-pantoate from 3-methyl-2-oxobutanoate
Step 1 of 2: 3-methyl-2-oxobutanoate hydroxymethyltransferase (EC 2.1.2.11). Genes: panB (E1956_00260, A0A4P7CJB9)
  (6R)-5,10-methylene-5,6,7,8-tetrahydrofolate + 3-methyl-2-oxobutanoate + H2O = 2-dehydropantoate + (6S)-5,6,7,8-tetrahydrofolate [RHEA:11824]
Step 2 of 2: 2-dehydropantoate 2-reductase (EC 1.1.1.169). Genes: E1956_17000 (A0A4P7CW07), E1956_24595 (A0A4P7CXQ7), E1956_25465 (A0A4P7D1N1), E1956_38930 (A0A4P7D8T9), E1956_43075 (A0A4P7D9S1), panE (E1956_05550, A0A4V1AYR5), E1956_21930 (A0A4V1AZM6)
  (R)-pantoate + NADP(+) = 2-dehydropantoate + NADPH + H(+) [RHEA:16233]

Sub-pathway: beta-alanine from L-aspartate
Step 1 of 1: aspartate 1-decarboxylase (EC 4.1.1.11). Genes: panD (E1956_14450, A0A4P7CVX6)
  L-aspartate + H(+) = beta-alanine + CO2 [RHEA:19497]

Sub-pathway: (R)-pantothenate from (R)-pantoate and beta-alanine
Step 1 of 1: pantoate--beta-alanine ligase (AMP-forming) (EC 6.3.2.1). Genes: panC (E1956_14445, A0A4P7CQV2)
  (R)-pantoate + beta-alanine + ATP = (R)-pantothenate + AMP + diphosphate + H(+) [RHEA:10912]
